Protein translocation > endoplasmic reticulum
Medicago truncatula, MapMan bin assignment (PLAZA 5.0)

Identifier: 23.3
Parent bin: Protein translocation
Child terms with annotated genes: Protein translocation > endoplasmic reticulum > co-translational insertion system (22); Protein translocation > endoplasmic reticulum > GET post-translational insertion system (4)

Protein translocation > endoplasmic reticulum > co-translational insertion system (22):
Medtr1g070460, Medtr1g082400, Medtr2g044580, Medtr2g093770, Medtr2g104050, Medtr3g061490, Medtr3g110098, Medtr4g010050, Medtr4g028080, Medtr4g050120, Medtr4g071550, Medtr4g127150, Medtr4g130770, Medtr5g033930, Medtr5g066500, Medtr5g084060, Medtr7g096570, Medtr8g058330, Medtr8g076770, Medtr8g079990, Medtr8g086330, Medtr8g100110

Protein translocation > endoplasmic reticulum > GET post-translational insertion system (4):
- Medtr1g030300
- Medtr1g095910
- Medtr8g032880
- Medtr8g073600
